Lipopolysaccharide biosynthesis in Stenotrophomonas acidaminiphila

Class: Bacterial outer membrane biogenesis. Proteins placed by automatic annotation (unreviewed entries).

Member: 3-deoxy-8-phosphooctulonate synthase (EC 2.5.1.55). Genes: kdsA (AOT14_14570, A0A0S1AYH6)
  D-arabinose 5-phosphate + phosphoenolpyruvate + H2O = 3-deoxy-alpha-D-manno-2-octulosonate-8-phosphate + phosphate [RHEA:14053]
Member: Kdo2-lipid IVA acyltransferase (EC 2.3.1.241). Genes: htrB_2 (AOT14_07870, A0A0S1AWP9)
  an alpha-Kdo-(2->4)-alpha-Kdo-(2->6)-lipid IVA + a fatty acyl-[ACP] = an alpha-Kdo-(2->4)-alpha-Kdo-(2->6)-(acyl)-lipid IVA + holo-[ACP] [RHEA:69396]
